Protein modification > phosphorylation > protein serine/threonine phosphatase superfamily > PPM/PP2C Mn/Mg-dependent phosphatase families > clade D phosphatase
Marchantia polymorpha, MapMan bin assignment (MapMan store resource 538)

Identifier: 18.4.25.2.4
Parent bin: Protein modification > phosphorylation > protein serine/threonine phosphatase superfamily > PPM/PP2C Mn/Mg-dependent phosphatase families

Genes assigned to this bin (2):
- mapoly0003s0029
- mapoly0198s0006
